Menaquinone biosynthesis in Streptomyces cupreus

Class: Quinol/quinone metabolism. Proteins placed by automatic annotation (unreviewed entries).

Sub-pathway: menaquinol from 1,4-dihydroxy-2-naphthoate
Step 2 of 2: demethylmenaquinone methyltransferase (EC 2.1.1.163). Genes: menG (H4N64_38335, A0A7X1JAQ7)
  a 2-demethylmenaquinol + S-adenosyl-L-methionine = a menaquinol + S-adenosyl-L-homocysteine + H(+) [RHEA:42640]

Not placed at a step:
Member: futalosine hydrolase (EC 3.2.2.26). Genes: mqnB (H4N64_23795, A0A7X1J5K0)
  futalosine + H2O = dehypoxanthine futalosine + hypoxanthine [RHEA:25904]
Member: aminodeoxyfutalosine synthase (EC 2.5.1.120). Genes: mqnE (H4N64_38840, A0A7X1MG49)
  3-[(1-carboxyvinyl)-oxy]benzoate + S-adenosyl-L-methionine + H2O = 6-amino-6-deoxyfutalosine + hydrogencarbonate + L-methionine + H(+) [RHEA:33075]
Member: cyclic dehypoxanthinyl futalosine synthase (EC 1.21.98.1). Genes: mqnC (H4N64_38325, A0A7X1JAP3)
  dehypoxanthine futalosine + S-adenosyl-L-methionine = cyclic dehypoxanthinylfutalosinate + 5'-deoxyadenosine + L-methionine + H(+) [RHEA:33083]
Member: 5,8-dihydroxy-2-naphthoate synthase (EC 4.1.99.29). Genes: mqnD (H4N64_23790, A0A7X1J5G1)
  cyclic dehypoxanthinylfutalosinate = 1,4-dihydroxy-6-naphthoate + dihydroxyacetone [RHEA:33087]
Member: chorismate dehydratase (EC 4.2.1.151). Genes: mqnA (H4N64_37805, A0A7X1JCE8)
  chorismate = 3-[(1-carboxyvinyl)-oxy]benzoate + H2O [RHEA:40051]
Other members. Genes: menC (H4N64_08130, A0A7X1IZR7)
